Organism: Trochodendron aralioides
Source: MapMan bin assignment (PLAZA 5.0)

Genes assigned to this bin (1):
- TAR622G1129

MapMan bin: Protein biosynthesis > organelle machinery > plastidial ribosome > plastidial ribosome-associated proteins > ribosome biogenesis factor (RsgA)
Identifier: 17.7.2.3.4
Parent bin: Protein biosynthesis > organelle machinery > plastidial ribosome > plastidial ribosome-associated proteins
